FAD biosynthesis in Thalassospira xianhensis MCCC 1A02616

Class: Cofactor biosynthesis. Proteins placed by automatic annotation (unreviewed entries).

Sub-pathway: FAD from FMN
Step 1 of 1: FAD synthase (EC 2.7.7.2); riboflavin kinase (EC 2.7.1.26). Genes: TH5_02845 (A0A367UJ56)
  FMN + ATP + H(+) = FAD + diphosphate [RHEA:17237]
  riboflavin + ATP = FMN + ADP + H(+) [RHEA:14357]
